Organism: Secale cereale
Source: MapMan bin assignment (PLAZA 5.0)

Genes assigned to this bin (2):
- GWHGASIY019905
- GWHGASIY039953

MapMan bin: Protein biosynthesis > organelle machinery > plastidial ribosome > large ribosomal subunit proteome > component psRPL33
Identifier: 17.7.2.1.28
Parent bin: Protein biosynthesis > organelle machinery > plastidial ribosome > large ribosomal subunit proteome
